A KEGG organism pathway
Organism: Caldisericum exile (Prokaryotes > Bacteria > Caldisericota > Caldisericum)
Genes are placed on KEGG's reference pathway by orthology. The organism may not use every step.

[Reactions]
* Riboflavin => FMN. ATP + Riboflavin <=> ADP + FMN (R00549, EC 2.7.1.26). Catalysed by riboflavin kinase / FMN adenylyltransferase: ribF (CSE_04610).
* FMN => FAD. ATP + FMN <=> Diphosphate + FAD (R00161, EC 2.7.7.2). Catalysed by riboflavin kinase / FMN adenylyltransferase: ribF.
* Dimethylallyl diphosphate => Dimethylallyl phosphate. Dimethylallyl diphosphate + H2O <=> Dimethylallyl phosphate + Orthophosphate (R12896, EC 3.6.1.-). Catalysed by ADP-ribose diphosphatase: nudF (CSE_11550).

Name of this pathway: Riboflavin metabolism - Caldisericum exile
KEGG pathway cex00740
Class: Metabolism > Metabolism of cofactors and vitamins
